A KEGG organism pathway
Organism: Labrus mixtus (cuckoo wrasse) (Eukaryotes > Animals > Fishes > other Teleostei)
Genes are placed on KEGG's reference pathway by orthology. The organism may not use every step.

[Genes]
psma1 (132972909): (RefSeq) proteasome subunit alpha type-1 [K02725; EC 3.4.25.1]
psma2a (132984328): (RefSeq) proteasome subunit alpha type-2 [K02726; EC 3.4.25.1]
psma3 (132993779): (RefSeq) proteasome subunit alpha type-3 [K02727; EC 3.4.25.1]
132954682: proteasome subunit alpha type-4-like [K02728; EC 3.4.25.1]
psma4 (132972832): (RefSeq) proteasome subunit alpha type-4 isoform X1 [K02728; EC 3.4.25.1]
psma5 (132977446): (RefSeq) proteasome subunit alpha type-5 [K02729; EC 3.4.25.1]
132979831: proteasome subunit alpha type-6-like [K02730; EC 3.4.25.1]
132985253: proteasome subunit alpha type-6 [K02730; EC 3.4.25.1]
psma6a (132993827): (RefSeq) proteasome subunit alpha type-6a [K02730; EC 3.4.25.1]
psma8 (132979183): (RefSeq) proteasome subunit alpha-type 8 [K02731; EC 3.4.25.1]
psmb1 (132976897): (RefSeq) proteasome subunit beta type-1 [K02732; EC 3.4.25.1]
psmb2 (132991034): (RefSeq) proteasome subunit beta type-2 [K02734; EC 3.4.25.1]
psmb3 (132981869): (RefSeq) proteasome subunit beta type-3 [K02735; EC 3.4.25.1]
psmb4 (132963852): (RefSeq) proteasome subunit beta type-4 [K02736; EC 3.4.25.1]
psmb5 (132978728): (RefSeq) proteasome subunit beta type-5 [K02737; EC 3.4.25.1]
psmb6 (132958410): (RefSeq) proteasome subunit beta type-6 [K02738; EC 3.4.25.1]
psmb12 (132991116): (RefSeq) proteasome 20S subunit beta 12 [K02738; EC 3.4.25.1]
psmb10 (132968516): (RefSeq) proteasome subunit beta type-10 [K02739; EC 3.4.25.1]
psmb13a (132991106): (RefSeq) proteasome 20S subunit beta 13a [K02739; EC 3.4.25.1]
psmb7 (132992225): (RefSeq) proteasome subunit beta type-7 [K02739; EC 3.4.25.1]
psmb8a (132991105): (RefSeq) proteasome subunit beta type-8 [K02740; EC 3.4.25.1]
psmb9a (132991117): (RefSeq) proteasome subunit beta type-9 [K02741; EC 3.4.25.1]
psmd2 (132979784): 26S proteasome regulatory subunit N1 [K03028]
psmd14 (132972360): 26S proteasome regulatory subunit N11 [K03030]
psmd8 (132980778): 26S proteasome regulatory subunit N12 [K03031]
psmd1 (132965316): 26S proteasome regulatory subunit N2 [K03032]
psmd3 (132953887): 26S proteasome regulatory subunit N3 [K03033]
psmd12 (132994399): 26S proteasome regulatory subunit N5 [K03035]
psmd11b (132955235): 26S proteasome regulatory subunit N6 [K03036]
132995707: 26S proteasome regulatory subunit N6 [K03036]
psmd6 (132977591): 26S proteasome regulatory subunit N7 [K03037]
psmd7 (132972332): 26S proteasome regulatory subunit N8 [K03038]
psmd13 (132973409): 26S proteasome regulatory subunit N9 [K03039]
psmc2 (132956103): 26S proteasome regulatory subunit T1 [K03061]
psmc1b (132985249): 26S proteasome regulatory subunit T2 [K03062]
psmc4 (132983637): 26S proteasome regulatory subunit T3 [K03063]
psmc6 (132984489): 26S proteasome regulatory subunit T4 [K03064]
psmc3 (132976904): 26S proteasome regulatory subunit T5 [K03065]
psmc5 (132955204): 26S proteasome regulatory subunit T6 [K03066]
132989881: 26S proteasome regulatory subunit N13 [K06691]
adrm1 (132990190): 26S proteasome regulatory subunit N13 [K06691]
psmd9 (132974694): 26S proteasome regulatory subunit N4 [K06693]
psme1 (132994585): proteasome activator subunit 1 (PA28 alpha) [K06696]
psme3 (132955503): (RefSeq) proteasome activator complex subunit 3 [K06698]
psme4b (132955712): proteasome activator subunit 4 [K06699]
psme4a (132975182): proteasome activator subunit 4 [K06699]
psmf1 (132977293): (RefSeq) proteasome inhibitor PI31 subunit [K06700]
132956384: proteasome subunit beta type-11-like [K11598; EC 3.4.25.1]
psmb11a (132978727): (RefSeq) proteasome subunit beta type-11a [K11598; EC 3.4.25.1]
pomp (132994303): proteasome maturation protein [K11599]

The pathway described above: Proteasome - Labrus mixtus (cuckoo wrasse)
KEGG pathway lmix03050
Class: Genetic Information Processing > Folding, sorting and degradation
